Organism: Knoellia sinensis KCTC 19936. Proteins placed by automatic annotation (unreviewed entries).

Sub-pathway: sirohydrochlorin from precorrin-2
Step 1 of 1: precorrin-2 dehydrogenase (EC 1.3.1.76). Genes: N802_01775 (A0A0A0JFG0)
  precorrin-2 + NAD(+) = sirohydrochlorin + NADH + 2 H(+) [RHEA:15613]

Pathway: siroheme biosynthesis (porphyrin-containing compound metabolism) in Knoellia sinensis KCTC 19936.
